# Proteasome - Halalkaliarchaeum desulfuricum
KEGG pathway hdf03050
Organism: Halalkaliarchaeum desulfuricum (Prokaryotes > Archaea > Methanobacteriota > Halalkaliarchaeum)
Derived from the reference map by orthology, which does not show that the pathway is active here.
Class: Genetic Information Processing > Folding, sorting and degradation

The proteasome is a protein-destroying apparatus involved in many essential cellular functions, such as regulation of cell cycle, cell differentiation, signal transduction pathways, antigen processing for appropriate immune responses, stress signaling, inflammatory responses, and apoptosis. It is capable of degrading a variety of cellular proteins in a rapid and timely fashion and most substrate proteins are modified by ubiquitin before their degradation by the proteasome. The proteasome is a large protein complex consisting of a proteolytic core called the 20S particle and ancillary factors that regulate its activity in various ways. The most common form is the 26S proteasome containing one 20S core particle and two 19S regulatory particles that enable the proteasome to degrade ubiquitinated proteins by an ATP-dependent mechanism. Another form is the immunoproteasome containing two 11S regulatory particles, PA28 alpha and PA28 beta, which are induced by interferon gamma under the conditions of intensified immune response. Other regulatory particles include PA28 gamma and PA200. Although PA28 gamma also belongs to a family of activators of the 20S proteasome, it is localized within the nucleus and forms a homoheptamer. PA28 gamma has been implicated in the regulation of cell cycle progression and apoptosis. PA200 has been identified as a large nuclear protein that stimulates proteasomal hydrolysis of peptides.

## Genes
  psmR (AArcSl_0336): proteasome regulatory subunit [K03420]
  psmR2 (AArcSl_2840): proteasome regulatory subunit [K03420]
  psmA (AArcSl_2203): proteasome alpha subunit [K03432; EC 3.4.25.1]
  psmA2 (AArcSl_2708): proteasome alpha subunit [K03432; EC 3.4.25.1]
  psmB (AArcSl_2843): proteasome beta subunit [K03433; EC 3.4.25.1]
